Amino Acid Metabolism in Streptomyces albus subsp albus NRRL F 4971
Subsystem of EMBL GEMs Streptomyces albus subsp albus NRRL F 4971, a genome-scale metabolic model of Streptomyces albus subsp albus NRRL F 4971. It holds 3 reactions and 5 genes.
The model file names no subsystems; reactions are grouped by the subsystem or pathway that their identifiers have in BiGG, VMH, KEGG or MetaCyc, so a group may be only a fragment of its pathway.

1. L-alanine dehydrogenase (ALAD_L), EC 1.4.1.1
   L-Alanine + H2O + Nicotinamide adenine dinucleotide -> H+ + Nicotinamide adenine dinucleotide - reduced + Ammonium + Pyruvate  (cytosol)
   Genes: WP_030542291.1

2. Pyridoxal-5-phosphate synthase (PLPS)
   Glyceraldehyde 3-phosphate + L-Glutamine + Alpha-D-Ribose 5-phosphate -> L-Glutamate + H+ + 3 H2O + Phosphate + Pyridoxal 5'-phosphate  (cytosol)
   Genes: WP_030541979.1 and WP_030541980.1

3. Ornithine transacetylase (ORNTAC), EC 2.3.1.35
   N2-Acetyl-L-ornithine + L-Glutamate <-> N-Acetyl-L-glutamate + Ornithine  (cytosol)
   Genes: WP_030542076.1 or WP_051723392.1

Genes: WP_030542291.1, WP_030542076.1, WP_051723392.1, WP_030541979.1, WP_030541980.1